Lipopolysaccharide biosynthesis in Leptospira perdikensis

Class: Bacterial outer membrane biogenesis. Proteins placed by automatic annotation (unreviewed entries).

Member: 3-deoxy-8-phosphooctulonate synthase (EC 2.5.1.55). Genes: kdsA (EHQ49_14575, A0A4R9JD57)
  D-arabinose 5-phosphate + phosphoenolpyruvate + H2O = 3-deoxy-alpha-D-manno-2-octulosonate-8-phosphate + phosphate [RHEA:14053]
